187982.4 (emmamglass/ProbioticsAndWomensHealth): Lysine biosynthesis
Organism: Amycolatopsis palatopharyngis
12 reactions and 32 genes.
The model file names no subsystems; reactions are grouped by the subsystem or pathway that their identifiers have in BiGG, VMH, KEGG or MetaCyc, so a group may be only a fragment of its pathway.
The model names genes by KEGG entries, such as sacc:EYD13_03535. These are probably homologs, not this organism's own genes.

1. N-Succinyl-LL-2,6-diaminoheptanedioate amidohydrolase (rxn01973_c), EC 3.5.1.18
   N-Succinyl-L-2,6-diaminopimelate + H2O <=> LL-2,6-Diaminopimelate + Succinate  (cytosol)
   Genes: sacc:EYD13_03535 or amyc:CU254_17075 or tcb:TCARB_1585 or ntr:B0W44_10750 or psuu:Psuf_059950 or hali:BV210_17055

2. DAPE (rxn27789_c), EC 5.1.1.7
   LL-2,6-Diaminopimelate <=> meso-2,6-Diaminopimelate  (cytosol)
   Genes: sgi:SGRAN_0839 or amyy:YIM_13210

3. DAP-decarboxylase (rxn27788_c), EC 4.1.1.20
   meso-2,6-Diaminopimelate + H+ => CO2 + L-Lysine  (cytosol)
   Genes: alo:CRK58265 or mdn:JT25_023180 or amyb:BKN51_26390 or caer:CSV91_01285

4. N6-(L-1,3-Dicarboxypropyl)-L-Lysine:Nad+ Oxidoreductase (L-Lysine-Forming) (rxn00510_c), EC 1.5.1.7
   Saccharopine + H2O + NAD <=> NADH + 2-Oxoglutarate + L-Lysine + H+  (cytosol)
   Genes: msm:MSMEG_4632

5. N-Succinyl-L-2,6-Diaminoheptanedioate:2-Oxoglutarate Amino-Transferase (rxn03087_c), EC 2.6.1.17
   N-Succinyl-L-2,6-diaminopimelate + 2-Oxoglutarate <=> N-Succinyl-L-2-amino-6-oxopimelate + L-Glutamate  (cytosol)
   Genes: aja:AJAP_14210 or amq:AMETH_0392

6. 2-Aminoadipic Aminotransferase (rxn17384_c), EC 2.6.1.39
   L-2-Aminoadipate + 2-Oxoglutarate <=> 2-Oxoadipate + L-Glutamate  (cytosol)
   Genes: sti:Sthe_2225 or kbs:EPA93_25850 or ase:ACPL_4302 or aab:A4R43_30470 or dgi:Desgi_0526 or ctm:Cabther_A1999

7. Succinyl-Coa:2,3,4,5-Tetrahydropyridine-2,6-Dicarboxylate N-Succinyltransferase (rxn03031_c), EC 2.3.1.117
   tetrahydrodipicolinate + H2O + Succinyl-CoA <=> N-Succinyl-L-2-amino-6-oxopimelate + CoA  (cytosol)
   Genes: amd:AMED_1031 or slau:SLA_1436

8. Udp-N-Acetylmuramoyl-L-Alanyl-D-Glutamate:(L)-Meso-2,6-Diaminoheptanedioate Gamma-Ligase (Adp-Forming) (rxn02011_c), EC 6.3.2.13
   ATP + meso-2,6-Diaminopimelate + UDP-N-acetylmuramoyl-L-alanyl-D-glutamate => UDP-N-acetylmuramoyl-L-alanyl-D-gamma-glutamyl-meso-2-6-diaminopimelate + ADP + Phosphate + H+  (cytosol)
   Genes: amq:AMETH_2522

9. UDP-N-acetylmuramoyl-L-alanyl-D-glutamyl-meso-2,6-diaminopimeloyl-D-alanyl-D-alanine synthetase (rxn13914_c), EC 6.3.2.10, 6.3.2.15
   Ala-Ala + UDP-N-acetylmuramoyl-L-alanyl-D-gamma-glutamyl-meso-2-6-diaminopimelate + ATP <=> UDP-N-acetylmuramoyl-L-alanyl-D-glutamyl-6-carboxy-L-lysyl-D-alanyl- D-alanine + ADP + Phosphate + H+  (cytosol)
   Genes: amyy:YIM_13880 or upv:EJN92_15370 or amyc:CU254_24630 or aab:A4R43_24750 or hmo:HM1_1592 or dsf:UWK_01734

10. Acetyl-CoA:L-2,3,4,5-tetrahydrodipicolinate N2-acetyltransferase (rxn03030_c), EC 2.3.1.89
   H2O + Acetyl-CoA + tetrahydrodipicolinate <=> L-2-Acetamido-6-oxopimelate + CoA  (cytosol)
   Genes: fri:FraEuI1c_6084

11. (S)-2,3,4,5-tetrahydropyridine-2,6-dicarboxylate:NAD(P)+ oxidoreductase (rxn27816_c), EC 1.3.1.26
   NAD + tetrahydrodipicolinate <=> Dihydrodipicolinate + NADH + H+  (cytosol)
   Genes: amq:AMETH_2466

12. (S)-2,3,4,5-tetrahydropyridine-2,6-dicarboxylate:NAD(P)+ oxidoreductase (rxn27815_c), EC 1.3.1.26
   NADP + tetrahydrodipicolinate <=> NADPH + H+ + Dihydrodipicolinate  (cytosol)
   Genes: amq:AMETH_2466